A KEGG organism pathway
Organism: Corallococcus macrosporus HW-1 (Prokaryotes > Bacteria > Myxococcota > Corallococcus)
Derived from the reference map by orthology, which does not show that the pathway is active here.

## Reaction sequence 1 (genes listed for only part of it)
1. sn-Glycerol 3-phosphate => 1-Acyl-sn-glycerol 3-phosphate. sn-Glycerol 3-phosphate + Acyl-CoA <=> 1-Acyl-sn-glycerol 3-phosphate + CoA (R00851, EC 2.3.1.15). Catalysed by glycerol-3-phosphate O-acyltransferase: LILAB_24225; glycerol-3-phosphate O-acyltransferase / dihydroxyacetone phosphate acyltransferase: LILAB_36295.
2. 1-Acyl-sn-glycerol 3-phosphate => Phosphatidate. Phosphatidate + CoA <=> 1-Acyl-sn-glycerol 3-phosphate + Acyl-CoA (R02241, EC 2.3.1.51). Catalysed by 1-acyl-sn-glycerol-3-phosphate acyltransferase: LILAB_07990, LILAB_16215, LILAB_35365, LILAB_24435, LILAB_27945, LILAB_03900.
3. Phosphatidate => 1,2-Diacyl-sn-glycerol. Reaction R02239. No gene is listed for this step.
4. 1,2-Diacyl-sn-glycerol => Triacylglycerol. Triacylglycerol + CoA <=> 1,2-Diacyl-sn-glycerol + Acyl-CoA (R02251, EC 2.3.1.20). Catalysed by wax synthase / diacylglycerol O-acyltransferase: LILAB_02990.

## Reaction sequence 2 (genes listed for only part of it)
1. Triacylglycerol => 1,2-Diacyl-sn-glycerol. Triacylglycerol + H2O <=> 1,2-Diacyl-sn-glycerol + Fatty acid (R02250, EC 3.1.1.3). Catalysed by triacylglycerol lipase: LILAB_35110, LILAB_16295, LILAB_24910, LILAB_23400.
2. 1,2-Diacyl-sn-glycerol => 1-Acylglycerol. 1,2-Diacyl-sn-glycerol + H2O <=> 1-Acylglycerol + Fatty acid (R02687, EC 3.1.1.3). Catalysed by triacylglycerol lipase: LILAB_35110, LILAB_16295, LILAB_24910, LILAB_23400.
3. 1-Acylglycerol => Glycerol. Reaction R01351. No gene is listed for this step.

## Further reactions
Glycerol => sn-Glycerol 3-phosphate. ATP + Glycerol <=> ADP + sn-Glycerol 3-phosphate (R00847, EC 2.7.1.30). Catalysed by glycerol kinase: LILAB_12610.
Acyl phosphate + sn-Glycerol 3-phosphate => 1-Acyl-sn-glycerol 3-phosphate. Acyl phosphate + sn-Glycerol 3-phosphate <=> 1-Acyl-sn-glycerol 3-phosphate + Orthophosphate (R12241, EC 2.3.1.275). Catalysed by acyl phosphate:glycerol-3-phosphate acyltransferase: LILAB_01445.
1,2-Diacyl-sn-glycerol => Phosphatidate. ATP + 1,2-Diacyl-sn-glycerol <=> ADP + Phosphatidate (R02240, EC 2.7.1.107). Catalysed by diacylglycerol kinase (ATP): LILAB_21770.
1,2-Diacyl-sn-glycerol => 3-D-Glucosyl-1,2-diacylglycerol. UDP-glucose + 1,2-Diacyl-sn-glycerol <=> UDP + 3-D-Glucosyl-1,2-diacylglycerol (R02689, EC 2.4.1.336). Catalysed by 1,2-diacylglycerol 3-beta-glucosyltransferase: LILAB_09195.
D-Glyceraldehyde <=> D-Glycerate. D-Glyceraldehyde + NAD+ + H2O <=> D-Glycerate + NADH + H+ (R01752, EC 1.2.1.3). Catalysed by aldehyde dehydrogenase (NAD+): LILAB_05690, LILAB_05695, LILAB_11495.
D-Glycerate => 2-Phospho-D-glycerate. D-Glycerate + ATP <=> 2-Phospho-D-glycerate + ADP (R08572, EC 2.7.1.165). Catalysed by glycerate 2-kinase: LILAB_35325.
Glycerol <=> D-Glyceraldehyde. Glycerol + NADP+ <=> D-Glyceraldehyde + NADPH + H+ (R01041, EC 1.1.1.2). Catalysed by alcohol dehydrogenase (NADP+): LILAB_09795.
Acyl-[acyl-carrier protein] => Acyl phosphate. Acyl-[acyl-carrier protein] + Orthophosphate <=> Acyl phosphate + Acyl-carrier protein (R12240, EC 2.3.1.274). Catalysed by phosphate acyltransferase: LILAB_20395, LILAB_31810.

Name of this pathway: Glycerolipid metabolism - Corallococcus macrosporus HW-1
KEGG pathway mfu00561
Class: Metabolism > Lipid metabolism
